molybdenum cofactor biosynthesis

Organism: Volvox carteri
Source: VcarteriCyc enzyme list, placed on PMN pathways by enzyme name (computationally predicted pathway/genome database)

Identifier: PWY-6823
Pathway class: Molybdenum-Containing Cofactor Biosynthesis
Linked pathways: molybdopterin -> molybdenum cofactor biosynthesis
Evidence in the reference record: experimental

Summary (from the reference record of this pathway):
General Background The transition element molybdenum (Mo) has been long known as an essential micronutrient across the kingdoms of plants, animals, fungi and bacteria. However, molybdate itself is catalytically inactive and, with the exception of bacterial nitrogenase, needs to be activated through complexation by a special cofactor. There are several molybdenum cofactors, including molybdopterin (MPT), guanylyl molybdenum cofactor (MGD), cytidylyl molybdenum cofactor, or others [PMID 1587808]. The chemical nature and biosynthesis of molybdenum cofactors have been investigated in detail in bacteria [PMID 7836363, 8514783, 8514782, 1587808, 14761975] and plants [PMID 16669776, 16784786, 12147719, 16234918, 9421926]. All of the different cofactors are synthesized from molybdopterin (MPT). The variability of the molybdenum cofactors found in bacteria is achieved by the attachment of GMP, AMP, IMP, or CMP to the phosphate group of MPT. The MPT structure is conserved in all organisms and it has been demonstrated that its biosynthesis is preserved in bacteria and plants alike. It is produced from GTP via cyclic pyranopterin monophosphate (precursor Z) in two steps catalyzed by cyclic pyranopterin monophosphate synthase and molybdopterin synthase [PMID 7890743]. The small subunits of MPT synthases from different organisms (such as the bacterial MoaD protein) contain a double glycine motif at the C terminus. The free carboxylate group of the terminal glycine is activated by an accessory protein (MoeB in bacteria, MOCS3 in humans and Cnx5 in plants) to a carboxy-adenylate form, which is then sulfurylated by a sulfurase, resulting in a thiocarboxylate. Each small subunit in the complex donates the sulfur atom of the thiocarboxylate to cyclic pyranopterin monophosphate, resulting in formation of molybdopterin [PMID 11459846]. The insertion of Mo into molybdopterin, forming the biologically active prosthetic group, is catalyzed in eukaryotes by a multifunctional two-domain protein. The protein first activates molybdopterin to adenylyl-molybdopterin [PMID 15504727, 9341109, 11554796, 12590921, 10823911] and then inserts molybdate into the cofactor in a step that involves AMP cleavage [PMID 16636046, 15504727]. In a somewhat analogous manner, in Escherichia coli the MoeA protein mediates ligation of Mo to molybdopterin while the MogA protein enhances this process in an ATP-dependent manner [PMID 17198377]. The insertion of Mo coincides with the release of copper bound to the molybdopterin dithiolate sulfur [PMID 15306815] which seems to play a more stabilizing role of MPT-AMP than being actively involved in Mo insertion [PMID 16636046]. About This Pathway A difference between the prokaryotic and eukaryotic pathways occurs early in the pathway. In the bacterial pathway, the cysteine desulfurase (IscS) transfers a sulfur atom from L-cysteine directly to the small subunit of the MPT synthase, MoaD. In the eukaryotic pathway the sulfur from L-cysteine is first transferred to a cysteine desulfurylase (NFS1) [PMID 18650437], which transfers it to the sulfurylase domain of MOCS3. The latter transfers the sulfur to the small subunit of the molybdopterin synthase. Other differences between the two pathways are at the enzyme level. Some of the eukaryotic enzymes are fusion proteins with two functional domains, each catalyzing a different step in the pathway, while the bacterial proteins are single domain enzymes and catalyze only a single step.

Reaction steps:
1. S-adenosyl-L-methionine + GTP + a reduced two electron carrier => (8S)-3',8-cyclo-7,8-dihydroguanosine 5'-triphosphate + L-methionine + 5'-deoxyadenosine + an oxidized electron carrier + H+ (EC 4.1.99.22; RXN-8340)
   enzyme: GTP 3',8'-cyclase, encoded by Vocar.0032s0107, Vocar.0006s0432, Vocar.0030s0030, Vocar.0002s0019
2. (8S)-3',8-cyclo-7,8-dihydroguanosine 5'-triphosphate => cyclic pyranopterin phosphate + diphosphate (EC 4.6.1.17; RXN-17809)
   enzyme: cyclic pyranopterin monophosphate synthase, encoded by Vocar.0032s0107, Vocar.0030s0030
3. cyclic pyranopterin phosphate + 2 thiocarboxylated [small subunit of molybdopterin synthase] + H2O => molybdopterin + 2 small subunit of molybdopterin synthase + 3 H+ (EC 2.8.1.12; RXN-8342)
   enzyme: molybdopterin synthase, encoded by Vocar.0021s0179
   follows step 5
4. a small subunit of molybdopterin synthase + ATP + H+ => a carboxy-adenylated [small subunit of molybdopterin synthase] + diphosphate (EC 2.7.7.80; RXN-11361)
   enzyme: molybdopterin-synthase adenylyltransferase, encoded by Vocar.0005s0151, Vocar.0061s0007
5. a carboxy-adenylated [small subunit of molybdopterin synthase] + a [molybdopterin synthase sulfurtransferase]-S-sulfanyl-L-cysteine + a reduced two electron carrier => a thiocarboxylated [small subunit of molybdopterin synthase] + a [molybdopterin synthase sulfurtransferase]-L-cysteine + AMP + an oxidized electron carrier + H+ (EC 2.8.1.11; RXN-12473)
   enzyme: molybdopterin synthase sulfurtransferase, encoded by Vocar.0061s0007
6. H+ + molybdopterin + ATP => adenylyl-molybdopterin + diphosphate (EC 2.7.7.75; RXN-8344)
   no enzyme is linked to this step in the database
   follows step 3
7. adenylyl-molybdopterin + molybdate + H+ => MoO2-molybdopterin cofactor + AMP + H2O (EC 2.10.1.1; RXN-8348)
   enzyme: molybdopterin molybdotransferase, encoded by Vocar.0019s0141
8. L-cysteine + an [L-cysteine desulfurase]-L-cysteine <=> L-alanine + an [L-cysteine desulfurase]-S-sulfanyl-L-cysteine (EC 2.8.1.7; RXN0-308)
   enzyme: L-cysteine:[protein cysteine] sulfurtransferase, encoded by Vocar.0003s0227, Vocar.0001s1728, Vocar.0037s0072

Genes (11): Vocar.0032s0107, Vocar.0006s0432, Vocar.0030s0030, Vocar.0002s0019, Vocar.0021s0179, Vocar.0005s0151, Vocar.0061s0007, Vocar.0019s0141, Vocar.0003s0227, Vocar.0001s1728, Vocar.0037s0072
